Organism: Marinobacter halophilus. Proteins placed by automatic annotation (unreviewed entries).

Sub-pathway: iminoaspartate from L-aspartate (oxidase route)
Step 1 of 1: L-aspartate oxidase (EC 1.4.3.16). Genes: C7H08_13295 (A0A2T1KBB4)
  L-aspartate + O2 = iminosuccinate + H2O2 [RHEA:25876]

Sub-pathway: quinolinate from iminoaspartate
Step 1 of 1: quinolinate synthase (EC 2.5.1.72). Genes: nadA (C7H08_15665, A0A2T1K8T5)
  iminosuccinate + dihydroxyacetone phosphate = quinolinate + phosphate + 2 H2O + H(+) [RHEA:25888]

Sub-pathway: nicotinate D-ribonucleotide from quinolinate
Step 1 of 1: nicotinate-nucleotide diphosphorylase (carboxylating) (EC 2.4.2.19). Genes: C7H08_02915 (A0A2T1KIC6)
  nicotinate beta-D-ribonucleotide + CO2 + diphosphate = quinolinate + 5-phospho-alpha-D-ribose 1-diphosphate + 2 H(+) [RHEA:12733]

Sub-pathway: deamido-NAD(+) from nicotinate D-ribonucleotide
Step 1 of 1: nicotinate-nucleotide adenylyltransferase (EC 2.7.7.18). Genes: nadD (C7H08_12750, A0A2T1KB05)
  nicotinate beta-D-ribonucleotide + ATP + H(+) = deamido-NAD(+) + diphosphate [RHEA:22860]

Sub-pathway: NAD(+) from deamido-NAD(+) (L-Gln route)
Step 1 of 1: NAD(+) synthase (glutamine-hydrolyzing) (EC 6.3.5.1). Genes: nadE (C7H08_06210, A0A2T1KGD2)
  deamido-NAD(+) + L-glutamine + ATP + H2O = L-glutamate + AMP + diphosphate + NAD(+) + H(+) [RHEA:24384]

Pathway: NAD(+) biosynthesis (cofactor biosynthesis) in Marinobacter halophilus.
